# Vesicle trafficking > post-Golgi trafficking > vesicle tethering > Golgin-mediated tethering > golgin (GC5/TMF)

Organism: Ananas comosus
Source: MapMan bin assignment (PLAZA 5.0)

Genes assigned to this bin (1):
- Aco000039

Identifier: 22.3.4.10.6
Parent bin: Vesicle trafficking > post-Golgi trafficking > vesicle tethering > Golgin-mediated tethering
